# Protein translocation > chloroplast > thylakoid membrane SRP insertion system > membrane insertase (ALB3/ALB4)

Organism: Amborella trichopoda
Source: MapMan bin assignment (PLAZA 5.0)

Genes assigned to this bin (2):
- ATR0559G261
- ATR0824G092

Identifier: 23.1.7.5
Parent bin: Protein translocation > chloroplast > thylakoid membrane SRP insertion system
